MapMan bin: RNA processing > organelle machinery > pre-RNA splicing > plastidial RNA splicing > splicing factor (PDM3)
Species: Beta vulgaris subsp. vulgaris
Database: MapMan bin assignment (MapMan store resource 534)
Identifier: 16.6.1.1.21
Parent bin: RNA processing > organelle machinery > pre-RNA splicing > plastidial RNA splicing

Genes assigned to this bin (1):
- bv2_042820_dqgh
